4 hydroxyphenylacetate catabolism in Longispora albida DSM 44784
Subsystem of EMBL GEMs Longispora albida DSM 44784, a genome-scale metabolic model of Longispora albida DSM 44784. It holds 4 reactions and 1 gene.
The model file names no subsystems; reactions are grouped by the subsystem or pathway that their identifiers have in BiGG, VMH, KEGG or MetaCyc, so a group may be only a fragment of its pathway.

reaction | equation | compartment | EC | gene rule | PMID
4 hydroxyphenylacetate 3 monooxygenase FADH2 | FADH2 + O2 + 4-Hydroxyphenylacetate → FAD + H2O + 3-4-Dihydroxyphenylacetate | cytosol | 1.14.14.9 | - | -
3 4 dihydroxyphenylacetate 2 3 dioxygenase | O2 + 3-4-Dihydroxyphenylacetate → H+ + 2-Hydroxy-5-carboxymethylmuconate-Semialdehyde | cytosol | 1.13.11.15 | - | -
4 carboxy 2 hydroxymuconate 6 semialdehyde dehydrogenase | H2O + NAD+ + 2-Hydroxy-5-carboxymethylmuconate-Semialdehyde → 2 H+ + NADH + 5-Carboxymethyl-2-hydroxymuconate | cytosol | 1.2.1.60 | - | -
5 carboxy 2 oxohept 3 enedioate decarboxylation | H+ + 5-Carboxy-2-oxohept-3-enedioate → CO2 + 2-Hydroxyhepta-2-4-dienedioate | cytosol | - | WP_083936991.1 | -